# Caprolactam degradation - Shewanella alkalitolerans
KEGG pathway shns00930
Organism: Shewanella alkalitolerans (Prokaryotes > Bacteria > other Gammaproteobacteria > Shewanella)
The steps and any description are KEGG's general ones. This genome's genes are matched to them by orthology.
Class: Metabolism > Xenobiotics biodegradation and metabolism

Reactions
- 5-Carboxy-2-pentenoyl-CoA => (3S)-3-Hydroxyadipyl-CoA. 5-Carboxy-2-pentenoyl-CoA + H2O <=> (3S)-3-Hydroxyadipyl-CoA (R06942, EC 4.2.1.17). Catalysed by 3-hydroxyacyl-CoA dehydrogenase / enoyl-CoA hydratase / 3-hydroxybutyryl-CoA epimerase: fadJ (K0J45_12475); 3-hydroxyacyl-CoA dehydrogenase / enoyl-CoA hydratase / 3-hydroxybutyryl-CoA epimerase / enoyl-CoA isomerase: fadB (K0J45_00095).
- (3S)-3-Hydroxyadipyl-CoA => 3-Oxoadipyl-CoA. (3S)-3-Hydroxyadipyl-CoA + NAD+ <=> 3-Oxoadipyl-CoA + NADH + H+ (R06941, EC 1.1.1.35). Catalysed by 3-hydroxyacyl-CoA dehydrogenase / enoyl-CoA hydratase / 3-hydroxybutyryl-CoA epimerase: fadJ; 3-hydroxyacyl-CoA dehydrogenase / enoyl-CoA hydratase / 3-hydroxybutyryl-CoA epimerase / enoyl-CoA isomerase: fadB.
